Calvin cycle in Paracoccus limosus

Class: Carbohydrate biosynthesis. Proteins placed by automatic annotation (unreviewed entries).

Member: fructose-bisphosphate aldolase (EC 4.1.2.13). Genes: GL279_07555 (A0A844H5F9), GL279_11700 (A0A844H5G3)
  beta-D-fructose 1,6-bisphosphate = D-glyceraldehyde 3-phosphate + dihydroxyacetone phosphate [RHEA:14729]
